CDP-diacylglycerol biosynthesis in Certhia familiaris

Class: Phospholipid metabolism. Proteins placed by automatic annotation (unreviewed entries).

Sub-pathway: CDP-diacylglycerol from sn-glycerol 3-phosphate
Step 3 of 3: phosphatidate cytidylyltransferase (EC 2.7.7.41). Genes: Cds1 (CERFAM_R07764, A0A851S7E0)
  a 1,2-diacyl-sn-glycero-3-phosphate + CTP + H(+) = a CDP-1,2-diacyl-sn-glycerol + diphosphate [RHEA:16229]
  1-octadecanoyl-2-(9Z,12Z-octadecadienoyl)-sn-glycero-3-phosphate + CTP + H(+) = 1-octadecanoyl-2-(9Z,12Z-octadecadienoyl)-sn-glycero-3-cytidine-5'-diphosphate + diphosphate [RHEA:45660]
  1-octadecanoyl-2-(4Z,7Z,10Z,13Z,16Z,19Z-docosahexaenoyl)-sn-glycero-3-phosphate + CTP + H(+) = 1-octadecanoyl-2-(4Z,7Z,10Z,13Z,16Z,19Z-docosahexaenoyl)-sn-glycero-3-cytidine-5'-diphosphate + diphosphate [RHEA:45668]
  1-hexadecanoyl-2-(5Z,8Z,11Z,14Z-eicosatetraenoyl)-sn-glycero-3-phosphate + CTP + H(+) = 1-hexadecanoyl-2-(5Z,8Z,11Z,14Z-eicosatetraenoyl)-sn-glycero-3-cytidine-5'-diphosphate + diphosphate [RHEA:45652]
  1,2-di-(9Z-octadecenoyl)-sn-glycero-3-phosphate + CTP + H(+) = 1,2-di-(9Z-octadecenoyl)-sn-glycero-3-cytidine-5'-diphosphate + diphosphate [RHEA:45676]
  1,2-di-(5Z,8Z,11Z,14Z)-eicosatetraenoyl-sn-glycero-3-phosphate + CTP + H(+) = 1,2-di-(5Z,8Z,11Z,14Z-eicosatetraenoyl)-sn-glycero-3-cytidine-5'-diphosphate + diphosphate [RHEA:45656]
  1,2-di-(9Z,12Z-octadecadienoyl)-sn-glycero-3-phosphate + CTP + H(+) = 1,2-di-(9Z,12Z-octadecadienoyl)-sn-glycero-3-cytidine-5'-diphosphate + diphosphate [RHEA:45672]
  1-octadecanoyl-2-(5Z,8Z,11Z,14Z-eicosatetraenoyl)-sn-glycero-3-phosphate + CTP + H(+) = 1-octadecanoyl-2-(5Z,8Z,11Z,14Z-eicosatetraenoyl)-sn-glycero-3-cytidine-5'-diphosphate + diphosphate [RHEA:45648]
  1-octadecanoyl-2-(9Z-octadecenoyl)-sn-glycero-3-phosphate + CTP + H(+) = 1-octadecanoyl-2-(9Z-octadecenoyl)-sn-glycero-3-cytidine-5'-diphosphate + diphosphate [RHEA:45664]

Not placed at a step:
Other members. Genes: Tamm41 (CERFAM_R07680, A0A851SGZ2)
